One subsystem of AGORA2 Gardnerella vaginalis 00703Bmash, a genome-scale metabolic model of Gardnerella vaginalis 00703Bmash, version 2.01: 16 reactions and 15 genes.
Reactions are grouped by the subsystem they have in other AGORA2 strains.

1. alcohol dehydrogenase (ethanol), EC 1.1.1.1, 1.1.1.71
   Ethanol + NAD+ ⇌ Acetaldehyde + H+ + NADH  (cytoplasm)
   Genes: NG75_RS03920 or NG75_RS01630
   Rhea 25293; KEGG R00754; MetaNetX MNXR95725

2. Enolase, EC 4.2.1.11
   D-Glycerate 2-phosphate ⇌ H2O + Phosphoenolpyruvate  (cytoplasm)
   Genes: NG75_RS04780
   Rhea 10167; KEGG R00658; MetaNetX MNXR97932

3. Pyruvate Kinase, EC 2.7.1.40
   ADP + H+ + Phosphoenolpyruvate → ATP + Pyruvate  (cytoplasm)
   Genes: NG75_RS04635
   Rhea 18160; KEGG R00200; MetaNetX MNXR103371

4. L-Lactate Dehydrogenase, EC 1.1.1.27
   L-lactate + NAD+ ⇌ H+ + NADH + Pyruvate  (cytoplasm)
   Genes: NG75_RS04775 or NG75_RS05170
   Rhea 23447; KEGG R00703; MetaNetX MNXR101040

5. Hexokinase (D-Glucose:ATP), EC 2.7.1.1, 2.7.1.2
   ATP + D-glucose → ADP + D-Glucose 6-phosphate + H+  (cytoplasm)
   Genes: NG75_RS01235
   Rhea 17828; KEGG R00299; MetaNetX MNXR100612

6. alpha-D-Glucose 6-phosphate ketol-isomerase, EC 5.3.1.9
   D-Glucose 6-phosphate ⇌ beta-D-glucose 6-phosphate  (cytoplasm)
   Genes: NG75_RS01320
   MetaNetX MNXR69084

7. beta-D-Glucose 6-phosphate ketol-isomerase, EC 5.3.1.9
   beta-D-glucose 6-phosphate ⇌ D-Fructose 6-phosphate  (cytoplasm)
   Genes: NG75_RS01320
   MetaNetX MNXR82946

8. Phosphofructokinase, EC 2.7.1.11
   ATP + D-Fructose 6-phosphate → ADP + D-Fructose 1,6-bisphosphate + H+  (cytoplasm)
   MetaNetX MNXR102507

9. Fructose-Bisphosphate Aldolase, EC 4.1.2.13
   D-Fructose 1,6-bisphosphate ⇌ Dihydroxyacetone phosphate + Glyceraldehyde 3-phosphate  (cytoplasm)
   Genes: NG75_RS02340
   Rhea 14732; KEGG R01068; MetaNetX MNXR99459

10. Triose-Phosphate Isomerase, EC 5.3.1.1
   Dihydroxyacetone phosphate ⇌ Glyceraldehyde 3-phosphate  (cytoplasm)
   Genes: NG75_RS03545
   KEGG R01015; MetaNetX MNXR104918

11. Glyceraldehyde-3-Phosphate Dehydrogenase, EC 1.2.1.12, 1.2.1.59
   Glyceraldehyde 3-phosphate + NAD+ + phosphate ⇌ 3-Phospho-D-glyceroyl phosphate + H+ + NADH  (cytoplasm)
   Genes: NG75_RS05870
   Rhea 10303; KEGG R01061; MetaNetX MNXR100040

12. Phosphoglycerate Kinase, EC 2.7.2.3
   3-Phospho-D-glycerate + ATP ⇌ 3-Phospho-D-glyceroyl phosphate + ADP  (cytoplasm)
   Genes: NG75_RS03540
   Rhea 14804; KEGG R01512; MetaNetX MNXR102538

13. Glucose-6-Phosphate Isomerase, EC 5.3.1.9
   D-Glucose 6-phosphate ⇌ D-Fructose 6-phosphate  (cytoplasm)
   Genes: NG75_RS01320
   MetaNetX MNXR102535

14. Phosphoglucomutase, EC 5.4.2.2, 5.4.2.5, 5.4.2.8
   D-Glucose 1-phosphate ⇌ D-Glucose 6-phosphate  (cytoplasm)
   Genes: NG75_RS00740 or NG75_RS01385
   KEGG R08639; MetaNetX MNXR102548

15. ATPD-glucose 6-phosphotransferase, EC 2.7.1.1
   ATP + beta D-glucose → ADP + beta-D-glucose 6-phosphate + H+  (cytoplasm)
   Genes: NG75_RS01235
   MetaNetX MNXR5673

16. Phosphoglycerate Mutase, EC 5.4.2.1, 5.4.2.11, 5.4.2.12
   D-Glycerate 2-phosphate ⇌ 3-Phospho-D-glycerate  (cytoplasm)
   Genes: NG75_RS05215
   Rhea 15904; KEGG R01518; MetaNetX MNXR102547

Genes: NG75_RS03920, NG75_RS01630, NG75_RS04780, NG75_RS02340, NG75_RS01320, NG75_RS05870, NG75_RS01235, NG75_RS04775, NG75_RS05170, NG75_RS03540, NG75_RS05215, NG75_RS00740, NG75_RS01385, NG75_RS04635, NG75_RS03545

Subsystem: Glycolysis/gluconeogenesis